Organism: Prevotella heparinolytica. Proteins placed by automatic annotation (unreviewed entries).

Other members. Genes: efp (EII33_12040, A0A2R3MRW5)

Pathway: polypeptide chain elongation (protein biosynthesis) in Prevotella heparinolytica.
